Gluconeogenesis in Plasmodium vivax Sal-1

Class: Carbohydrate biosynthesis. Proteins placed by automatic annotation (unreviewed entries).

Member: triose-phosphate isomerase (EC 5.3.1.1). Genes: PVX_118495 (A5K411), PVX_095295 (A5K7N9)
  D-glyceraldehyde 3-phosphate = dihydroxyacetone phosphate [RHEA:18585]
Member: phosphoenolpyruvate carboxykinase (ATP) (EC 4.1.1.49). Genes: PVX_083035 (A5K865)
  oxaloacetate + ATP = phosphoenolpyruvate + ADP + CO2 [RHEA:18617]
